MapMan bin: RNA processing > mRNA silencing > miRNA pathway > DCL1-HYL1 miRNA biogenesis complex > component HYL1
Species: Brassica oleracea
Database: MapMan bin assignment (PLAZA 5.0)
Identifier: 16.9.2.1.2
Parent bin: RNA processing > mRNA silencing > miRNA pathway > DCL1-HYL1 miRNA biogenesis complex

Genes assigned to this bin (2):
- BolC5t29529H
- BolC8t48941H
